A KEGG organism pathway
Organism: Stenomitos frigidus (Prokaryotes > Bacteria > Cyanobacteriota > Stenomitos)
The steps and any description are KEGG's general ones. This genome's genes are matched to them by orthology.
Only part of this genome's gene assignments is listed here.

Reaction sequence 1 (genes listed for only part of it)
1) D-Fructose 6-phosphate => D-Glucosamine 6-phosphate. Reaction R00768.
2) D-Glucosamine 6-phosphate <=> alpha-D-Glucosamine 1-phosphate. alpha-D-Glucosamine 1-phosphate <=> D-Glucosamine 6-phosphate (R02060, EC 5.4.2.10). Catalysed by phosphoglucosamine mutase: glmM (RBJ76_21115).
3) alpha-D-Glucosamine 1-phosphate => N-Acetyl-alpha-D-glucosamine 1-phosphate. Acetyl-CoA + alpha-D-Glucosamine 1-phosphate <=> CoA + N-Acetyl-alpha-D-glucosamine 1-phosphate (R05332, EC 2.3.1.157). Catalysed by bifunctional UDP-N-acetylglucosamine pyrophosphorylase / glucosamine-1-phosphate N-acetyltransferase: glmU (RBJ76_25820).
4) N-Acetyl-alpha-D-glucosamine 1-phosphate => UDP-N-acetyl-alpha-D-glucosamine. UTP + N-Acetyl-alpha-D-glucosamine 1-phosphate <=> Diphosphate + UDP-N-acetyl-alpha-D-glucosamine (R00416, EC 2.7.7.23). Catalysed by bifunctional UDP-N-acetylglucosamine pyrophosphorylase / glucosamine-1-phosphate N-acetyltransferase: glmU.
5) UDP-N-acetyl-alpha-D-glucosamine => UDP-N-acetyl-3-(1-carboxyvinyl)-D-glucosamine. Phosphoenolpyruvate + UDP-N-acetyl-alpha-D-glucosamine <=> UDP-N-acetyl-3-(1-carboxyvinyl)-D-glucosamine + Orthophosphate (R00660, EC 2.5.1.7). Catalysed by UDP-N-acetylglucosamine 1-carboxyvinyltransferase: murA (RBJ76_01360).
6) UDP-N-acetyl-3-(1-carboxyvinyl)-D-glucosamine => UDP-N-acetylmuramate. UDP-N-acetylmuramate + NAD+ <=> UDP-N-acetyl-3-(1-carboxyvinyl)-D-glucosamine + NADH + H+ (R03191, EC 1.3.1.98). Catalysed by UDP-N-acetylmuramate dehydrogenase: murB (RBJ76_19070). Alternatively: UDP-N-acetylmuramate + NADP+ <=> UDP-N-acetyl-3-(1-carboxyvinyl)-D-glucosamine + NADPH + H+ (R03192, EC 1.3.1.98). Catalysed by UDP-N-acetylmuramate dehydrogenase: murB.

Reaction sequence 2
1) alpha-D-Galactose => alpha-D-Galactose 1-phosphate. ATP + alpha-D-Galactose <=> ADP + alpha-D-Galactose 1-phosphate (R01092, EC 2.7.1.6). Catalysed by galactokinase: galK (RBJ76_03725).
2) alpha-D-Galactose 1-phosphate <=> UDP-alpha-D-galactose. UDP-glucose + alpha-D-Galactose 1-phosphate <=> D-Glucose 1-phosphate + UDP-alpha-D-galactose (R00955, EC 2.7.7.12). Catalysed by UDPglucose--hexose-1-phosphate uridylyltransferase: galT (RBJ76_03705).

Further reactions
alpha-D-Glucose => alpha-D-Glucose 6-phosphate. ATP + alpha-D-Glucose <=> ADP + alpha-D-Glucose 6-phosphate (R01786, EC 2.7.1.2). Catalysed by glucokinase: RBJ76_01315.
D-Mannose 1-phosphate <=> GDP-mannose. GTP + D-Mannose 1-phosphate <=> Diphosphate + GDP-mannose (R00885, EC 2.7.7.13). Catalysed by mannose-1-phosphate guanylyltransferase: RBJ76_11290.
UDP-glucose <=> UDP-alpha-D-galactose (R00291, EC 5.1.3.2). Catalysed by UDP-glucose 4-epimerase: galE (RBJ76_26675).
UDP-N-acetyl-alpha-D-glucosamine <=> UDP-N-acetyl-D-mannosamine (R00420, EC 5.1.3.14). Catalysed by UDP-N-acetylglucosamine 2-epimerase (non-hydrolysing): wecB (RBJ76_06905).
N-Acetyl-D-glucosamine 6-phosphate => D-Glucosamine 6-phosphate. N-Acetyl-D-glucosamine 6-phosphate + H2O <=> D-Glucosamine 6-phosphate + Acetate (R02059, EC 3.5.1.25). Catalysed by N-acetylglucosamine-6-phosphate deacetylase: nagA (RBJ76_06770).
N-Acetylmuramic acid 6-phosphate <=> N-Acetyl-D-glucosamine 6-phosphate. (R)-Lactate + N-Acetyl-D-glucosamine 6-phosphate <=> N-Acetylmuramic acid 6-phosphate + H2O (R08555, EC 4.2.1.126). Catalysed by N-acetylmuramic acid 6-phosphate etherase: murQ (RBJ76_16860).
UDP-glucose => UDP-6-sulfoquinovose. UDP-glucose + Sulfite <=> UDP-6-sulfoquinovose + H2O (R05775, EC 3.13.1.1). Catalysed by UDP-sulfoquinovose synthase: RBJ76_20365.

This pathway is Amino sugar and nucleotide sugar metabolism - Stenomitos frigidus.
KEGG pathway sfri00520
Class: Metabolism > Glycan biosynthesis and metabolism

Modules complete in this genome
UDP-Glc biosynthesis, Glc => UDP-Glc (M00549)
UDP-Gal biosynthesis, Gal => UDP-Gal (M00554)
UDP-GlcNAc biosynthesis, prokaryotes, Fru-6P => UDP-GlcNAc (M00909)
UDP-MurNAc biosynthesis, Fru-6P => UDP-MurNAc (M00995)
UDP-Galf biosynthesis, UDP-Glc => UDP-Galf (M01004)
GDP-Man biosynthesis, Fru-6P => GDP-Man (M01000)
